Pathway: O-Antigen nucleotide sugar biosynthesis - Penaeus chinensis (fleshy prawn)
KEGG pathway pchn00541
Organism: Penaeus chinensis (fleshy prawn) (Eukaryotes > Animals > other Arthropods > Crustaceans)
Derived from the reference map by orthology, which does not show that the pathway is active here.
Class: Metabolism > Glycan biosynthesis and metabolism

## GDP-L-Fuc biosynthesis, GDP-Man => GDP-L-Fuc (module M01016, complete in this genome)
1. GDP-mannose => GDP-4-dehydro-6-deoxy-D-mannose. GDP-mannose <=> GDP-4-dehydro-6-deoxy-D-mannose + H2O (R00888, EC 4.2.1.47). Catalysed by GDPmannose 4,6-dehydratase: Gmd (125035626).
2. GDP-4-dehydro-6-deoxy-D-mannose => GDP-L-fucose. GDP-L-fucose + NADP+ <=> GDP-4-dehydro-6-deoxy-D-mannose + NADPH + H+ (R05692, EC 1.1.1.271). Catalysed by GDP-L-fucose synthase: 125029615, 125029616.

## Further reactions
- UDP-glucose => UDP-glucuronate. UDP-glucose + H2O + 2 NAD+ <=> UDP-glucuronate + 2 NADH + 2 H+ (R00286, EC 1.1.1.22). Catalysed by UDPglucose 6-dehydrogenase: sgl (125034962).
- N-Acetyl-D-mannosamine 6-phosphate <=> N-Acetylneuraminate 9-phosphate. N-Acetylneuraminate 9-phosphate + Orthophosphate <=> N-Acetyl-D-mannosamine 6-phosphate + Phosphoenolpyruvate + H2O (R04435, EC 2.5.1.56, 2.5.1.57). Catalysed by sialic acid synthase: NANS (125046868).
- N-Acetylneuraminate <=> CMP-N-acetylneuraminate. CTP + N-Acetylneuraminate <=> Diphosphate + CMP-N-acetylneuraminate (R01117, EC 2.7.7.43). Catalysed by N-acylneuraminate/3-deoxy-D-glycero-D-galacto-nononate cytidylyltransferase: Csas (125039821).
- D-Mannose 6-phosphate => 3-Deoxy-D-glycero-D-galacto-non-2-ulopyranosonate 9-phosphate. Phosphoenolpyruvate + D-Mannose 6-phosphate + H2O <=> 3-Deoxy-D-glycero-D-galacto-non-2-ulopyranosonate 9-phosphate + Orthophosphate (R11439, EC 2.5.1.132). Catalysed by sialic acid synthase: NANS.
- 3-Deoxy-D-glycero-D-galacto-non-2-ulopyranosonate => CMP-3-deoxy-D-glycero-D-galacto-non-2-ulopyranosonate. CTP + 3-Deoxy-D-glycero-D-galacto-non-2-ulopyranosonate <=> Diphosphate + CMP-3-deoxy-D-glycero-D-galacto-non-2-ulopyranosonate (R11441, EC 2.7.7.92). Catalysed by N-acylneuraminate/3-deoxy-D-glycero-D-galacto-nononate cytidylyltransferase: Csas.
- D-Mannose 1-phosphate <=> GDP-mannose. GTP + D-Mannose 1-phosphate <=> Diphosphate + GDP-mannose (R00885, EC 2.7.7.13). Catalysed by mannose-1-phosphate guanylyltransferase: Gmppa (125029415), Gmppb (125045488).
- N-Glycoloyl-neuraminate <=> CMP-N-glycoloylneuraminate. CTP + N-Glycoloyl-neuraminate <=> Diphosphate + CMP-N-glycoloylneuraminate (R04215, EC 2.7.7.43). Catalysed by N-acylneuraminate/3-deoxy-D-glycero-D-galacto-nononate cytidylyltransferase: Csas.
- Ferricytochrome b5 => Ferrocytochrome b5. NADH + 2 Ferricytochrome b5 <=> NAD+ + 2 Ferrocytochrome b5 + H+ (R00100, EC 1.6.2.2). Catalysed by cytochrome-b5 reductase: 125027091, 125030549, 125040167.
- N-Acetylneuraminate => N-Acetyl-D-mannosamine. N-Acetylneuraminate <=> N-Acetyl-D-mannosamine + Pyruvate (R01811, EC 4.1.3.3). Catalysed by N-acetylneuraminate lyase: 125024972.
- D-Glucose 1-phosphate <=> UDP-glucose. UTP + D-Glucose 1-phosphate <=> Diphosphate + UDP-glucose (R00289, EC 2.7.7.9). Catalysed by UTP--glucose-1-phosphate uridylyltransferase: 125027895, 125035160.
- N-Acetyl-alpha-D-glucosamine 1-phosphate => UDP-N-acetyl-alpha-D-glucosamine. UTP + N-Acetyl-alpha-D-glucosamine 1-phosphate <=> Diphosphate + UDP-N-acetyl-alpha-D-glucosamine (R00416, EC 2.7.7.23). Catalysed by UDP-N-acetylglucosamine/UDP-N-acetylgalactosamine diphosphorylase: mmy (125030910).

## Modules complete in this genome
- GDP-L-Fuc biosynthesis, GDP-Man => GDP-L-Fuc (M01016)
